Organism: Hypericibacter adhaerens R5959, genome GCF_008728835.1 (Alphaproteobacteria); 6 of 8 orthologous groups of one pathway present.

- CysN, Sulfate adenylyltransferase large subunit (COG2895; EC 2.7.7.4): FRZ61_RS13570 (WP_151118235.1, 632 aa)
  sulfate + ATP + H(+) = adenosine 5'-phosphosulfate + diphosphate
- CysC, Adenylylsulfate kinase (COG0529; EC 2.7.1.25): FRZ61_RS13570 (WP_151118235.1, 632 aa)
  adenosine 5'-phosphosulfate + ATP = 3'-phosphoadenylyl sulfate + ADP + H(+)
- CysH, Phosphoadenylyl sulfate (PAPS) reductase (COG0175; EC 1.8.4.8): FRZ61_RS13575 (WP_151118236.1, 264 aa), FRZ61_RS21295 (WP_225308936.1, 276 aa)
  [thioredoxin]-disulfide + sulfite + adenosine 3',5'-bisphosphate + 2 H(+) = [thioredoxin]-dithiol + 3'-phosphoadenylyl sulfate
- CysI, Sulfite reductase beta subunit (hemoprotein) (COG0155; EC 1.8.1.2): FRZ61_RS02160 (WP_151114748.1, 552 aa)
  hydrogen sulfide + 3 NADP(+) + 3 H2O = sulfite + 3 NADPH + 4 H(+)
- CysE, Serine acetyltransferase (COG1045; EC 2.3.1.30): FRZ61_RS07215 (WP_151116120.1, 257 aa), FRZ61_RS17335 (WP_151118913.1, 215 aa)
  L-serine + acetyl-CoA = O-acetyl-L-serine + CoA
- CysK, Cysteine synthase (COG0031; EC 2.5.1.47): FRZ61_RS08635 (WP_225309182.1, 460 aa), FRZ61_RS11950 (WP_151117890.1, 333 aa), FRZ61_RS15655 (WP_151118622.1, 307 aa), FRZ61_RS26230 (WP_151120587.1, 329 aa)
  O-acetyl-L-serine + hydrogen sulfide = L-cysteine + acetate
Not found in this genome: MET3 (COG2046), CysJ (COG0369)

Pathway or system: Cysteine biosynthesis.
